A KEGG organism pathway
Organism: Allofrancisella frigidaquae (Prokaryotes > Bacteria > other Gammaproteobacteria > Allofrancisella)
Genes are placed on KEGG's reference pathway by orthology. The organism may not use every step.
Only part of this genome's gene assignments is listed here.

Reaction sequence 1 (genes listed for only part of it):
1. CO2 + D-Ribulose 1,5-bisphosphate => 3-Phospho-D-glycerate. Reaction R00024.
2. 3-Phospho-D-glycerate => 3-Phospho-D-glyceroyl phosphate. ATP + 3-Phospho-D-glycerate <=> ADP + 3-Phospho-D-glyceroyl phosphate (R01512, EC 2.7.2.3). Catalysed by phosphoglycerate kinase: E3E15_05825.
3. 3-Phospho-D-glyceroyl phosphate => D-Glyceraldehyde 3-phosphate. D-Glyceraldehyde 3-phosphate + Orthophosphate + NAD+ <=> 3-Phospho-D-glyceroyl phosphate + NADH + H+ (R01061, EC 1.2.1.12). Catalysed by glyceraldehyde 3-phosphate dehydrogenase (phosphorylating): gap (E3E15_05820).
4. D-Glyceraldehyde 3-phosphate <=> Glycerone phosphate (R01015, EC 5.3.1.1). Catalysed by triosephosphate isomerase (TIM): E3E15_07575.
5. D-Glyceraldehyde 3-phosphate + Glycerone phosphate => D-Fructose 1,6-bisphosphate. D-Fructose 1,6-bisphosphate <=> Glycerone phosphate + D-Glyceraldehyde 3-phosphate (R01068, EC 4.1.2.13). Catalysed by fructose-bisphosphate aldolase, class II: E3E15_05835.
6. D-Fructose 1,6-bisphosphate => D-Fructose 6-phosphate. D-Fructose 1,6-bisphosphate + H2O <=> D-Fructose 6-phosphate + Orthophosphate (R00762, EC 3.1.3.11). Catalysed by fructose-1,6-bisphosphatase II: glpX (E3E15_06690).
7. D-Fructose 6-phosphate + D-Glyceraldehyde 3-phosphate <=> D-Erythrose 4-phosphate + D-Xylulose 5-phosphate (R01067, EC 2.2.1.1). Catalysed by transketolase: tkt (E3E15_05815).
8. D-Erythrose 4-phosphate + Glycerone phosphate => Sedoheptulose 1,7-bisphosphate. Sedoheptulose 1,7-bisphosphate <=> Glycerone phosphate + D-Erythrose 4-phosphate (R01829, EC 4.1.2.13). Catalysed by fructose-bisphosphate aldolase, class II: E3E15_05835.
9. From the product of step 7: D-Erythrose 4-phosphate + D-Fructose 6-phosphate => Sedoheptulose 7-phosphate + D-Glyceraldehyde 3-phosphate. Sedoheptulose 7-phosphate + D-Glyceraldehyde 3-phosphate <=> D-Erythrose 4-phosphate + D-Fructose 6-phosphate (R08575, EC 2.2.1.2). Catalysed by transaldolase: tal (E3E15_03770).
10. From the product of step 8: Sedoheptulose 1,7-bisphosphate => Sedoheptulose 7-phosphate. Reaction R01845.
11. Sedoheptulose 7-phosphate + D-Glyceraldehyde 3-phosphate <=> D-Ribose 5-phosphate + D-Xylulose 5-phosphate (R01641, EC 2.2.1.1). Catalysed by transketolase: tkt.
12. D-Ribose 5-phosphate <=> D-Ribulose 5-phosphate (R01056, EC 5.3.1.6). Catalysed by ribose 5-phosphate isomerase A: rpiA (E3E15_02645).
13. From the product of step 11: D-Xylulose 5-phosphate => D-Ribulose 5-phosphate. D-Ribulose 5-phosphate <=> D-Xylulose 5-phosphate (R01529, EC 5.1.3.1). Catalysed by ribulose-phosphate 3-epimerase: rpe (E3E15_04720).
14. D-Ribulose 5-phosphate => D-Ribulose 1,5-bisphosphate. Reaction R01523.

Further reactions:
Oxaloacetate => (S)-Malate. (S)-Malate + NAD+ <=> Oxaloacetate + NADH + H+ (R00342, EC 1.1.1.37). Catalysed by malate dehydrogenase: mdh (E3E15_03320).
Pyruvate => Phosphoenolpyruvate. ATP + Pyruvate + Orthophosphate <=> AMP + Phosphoenolpyruvate + Diphosphate (R00206, EC 2.7.9.1). Catalysed by pyruvate, orthophosphate dikinase: E3E15_00295.
Oxaloacetate => Phosphoenolpyruvate. ATP + Oxaloacetate <=> ADP + Phosphoenolpyruvate + CO2 (R00341, EC 4.1.1.49). Catalysed by phosphoenolpyruvate carboxykinase (ATP): E3E15_05770.

Name of this pathway: Carbon fixation in photosynthetic organisms - Allofrancisella frigidaquae
KEGG pathway afri00710
Class: Metabolism > Energy metabolism
